# Coenzyme metabolism > prenylquinone biosynthesis > 4-hydroxybenzoate biosynthesis > p-coumarate:CoA ligase (4CL)

Organism: Tripterygium wilfordii
Source: MapMan bin assignment (PLAZA 5.0)

Genes assigned to this bin (3):
- TWI34G1406
- TWI74G1219
- TWI34G1511

Identifier: 7.8.1.1
Parent bin: Coenzyme metabolism > prenylquinone biosynthesis > 4-hydroxybenzoate biosynthesis
